16bestgem Pythium ultimum, a genome-scale metabolic model of Globisporangium ultimum: subsystems with one or two reactions (part 4 of 9)

- dTDP-α-D-glucose -> dTDP-4-dehydro-6-deoxy-α-D-glucopyranose + H2O in the cytosol. dTDPglucose 4,6-hydro-lyase, encoded by (PYU1_T005538) or (PYU1_T008271).
Subsystem: dTDP-N-acetylthomosamine biosynthesis

- dTDP-α-D-glucose -> dTDP-4-dehydro-6-deoxy-α-D-glucopyranose + H2O in the cytosol. dTDPglucose 4,6-hydro-lyase, encoded by (PYU1_T005538) or (PYU1_T008271).
Subsystem: dTDP-D-desosamine biosynthesis

- dTDP-α-D-glucose -> dTDP-4-dehydro-6-deoxy-α-D-glucopyranose + H2O in the cytosol. dTDPglucose 4,6-hydro-lyase, encoded by (PYU1_T005538) or (PYU1_T008271).
Subsystem: dTDP-D-olivose, dTDP-D-oliose and dTDP-D-mycarose biosynthesis

- dTDP-α-D-glucose -> dTDP-4-dehydro-6-deoxy-α-D-glucopyranose + H2O in the cytosol. dTDPglucose 4,6-hydro-lyase, encoded by (PYU1_T005538) or (PYU1_T008271).
Subsystem: dTDP-L-megosamine biosynthesis

- dTDP-α-D-glucose -> dTDP-4-dehydro-6-deoxy-α-D-glucopyranose + H2O in the cytosol. dTDPglucose 4,6-hydro-lyase, encoded by (PYU1_T005538) or (PYU1_T008271).
Subsystem: dTDP-6-deoxy-alpha-D-allose biosynthesis

- dTDP-α-D-glucose -> dTDP-4-dehydro-6-deoxy-α-D-glucopyranose + H2O in the cytosol. dTDPglucose 4,6-hydro-lyase, encoded by (PYU1_T005538) or (PYU1_T008271).
Subsystem: dTDP-D-forosamine biosynthesis

- dTDP-α-D-glucose -> dTDP-4-dehydro-6-deoxy-α-D-glucopyranose + H2O in the cytosol. dTDPglucose 4,6-hydro-lyase, encoded by (PYU1_T005538) or (PYU1_T008271).
Subsystem: dTDP-alpha-D-mycaminose biosynthesis

- dTDP-α-D-glucose -> dTDP-4-dehydro-6-deoxy-α-D-glucopyranose + H2O in the cytosol. dTDPglucose 4,6-hydro-lyase, encoded by (PYU1_T005538) or (PYU1_T008271).
Subsystem: dTDP-beta-L-digitoxose biosynthesis

- dTDP-α-D-glucose -> dTDP-4-dehydro-6-deoxy-α-D-glucopyranose + H2O in the cytosol. dTDPglucose 4,6-hydro-lyase, encoded by (PYU1_T005538) or (PYU1_T008271).
Subsystem: dTDP-L-mycarose biosynthesis

- dTDP-α-D-glucose -> dTDP-4-dehydro-6-deoxy-α-D-glucopyranose + H2O in the cytosol. dTDPglucose 4,6-hydro-lyase, encoded by (PYU1_T005538) or (PYU1_T008271).
Subsystem: dTDP-beta-L-4-epi-vancosamine biosynthesis

- dTDP-α-D-glucose -> dTDP-4-dehydro-6-deoxy-α-D-glucopyranose + H2O in the cytosol. dTDPglucose 4,6-hydro-lyase, encoded by (PYU1_T005538) or (PYU1_T008271).
Subsystem: dTDP-N-acetylviosamine biosynthesis

- dUTP + H2O -> H+ + dUMP + diphosphate in the cytosol. dUTP nucleotidohydrolase, encoded by (PYU1_T007618) or (PYU1_T012497) or (PYU1_T009709) or (PYU1_T006976) or (PYU1_T011739) or (PYU1_T012074) or (PYU1_T014328) or (PYU1_T009186) or (PYU1_T009959) or (PYU1_T002161) or (PYU1_T011523 and PYU1_T011470) or (PYU1_T000881 and PYU1_T000880) or (PYU1_T006874) or (PYU1_T008790) or (PYU1_T008795) or (PYU1_T011005).
Subsystem: pyrimidine deoxyribonucleotides dephosphorylation

- H+ + pyruvate + D-glyceraldehyde 3-phosphate -> 1-deoxy-D-xylulose 5-phosphate + CO2 in the cytosol. 1-Deoxy-D-xylulose-5-phosphate pyruvate-lyase (carboxylating), encoded by PYU1_T006364.
Subsystem: thiazole component of thiamine diphosphate biosynthesis II

- H+ + pyruvate + D-glyceraldehyde 3-phosphate -> 1-deoxy-D-xylulose 5-phosphate + CO2 in the cytosol. 1-Deoxy-D-xylulose-5-phosphate pyruvate-lyase (carboxylating), encoded by PYU1_T006364.
- L-cysteine + a [ThiI sulfur-carrier protein]-L-cysteine -> L-alanine + a [ThiI sulfur-carrier protein]-S-sulfanyl-L-cysteine in the cytosol. cysteine:[ThiI sulfur-carrier protein]-L-cysteine sulfurtransferase desulfurase, encoded by PYU1_T013385.
Subsystem: thiazole component of thiamine diphosphate biosynthesis I

- a (3Z)-alk-3-enoyl-CoA <-> a (2E)-2-enoyl-CoA in the cytosol. Acetylene-allene isomerase, encoded by (PYU1_T003638) or (PYU1_T008406) or (PYU1_T003638 and PYU1_T013079) or (PYU1_T013079) or (PYU1_T000720) or (PYU1_T004162).
Subsystem: fatty acid beta-oxidation III (unsaturated, odd number)

- a (2E)-2-enoyl-CoA + H2O -> a 2,3,4-saturated (3S)-3-hydroxyacyl-CoA in the cytosol. enoyl-CoA hydratase, encoded by (PYU1_T006826) or (PYU1_T013640 and PYU1_T013639) or (PYU1_T013722) or (PYU1_T014816) or (PYU1_T004540) or (PYU1_T014891) or (PYU1_T008406) or (PYU1_T012895) or (PYU1_T001827) or (PYU1_T003937) or (PYU1_T004540 and PYU1_T001827 and PYU1_T006826).
Subsystem: unsaturated, even numbered fatty acid beta-oxidation

- an apo-[EntB aryl-carrier protein] + CoA -> a holo-[EntB aryl-carrier protein] + adenosine 3',5'-bisphosphate + H+ in the cytosol. ENTDB-RXN, encoded by (PYU1_T011837 and PYU1_T011836) or (PYU1_T009555) or (PYU1_T011203).
- an apo-[EntF L-seryl-carrier protein] + CoA -> a holo-[EntF L-seryl-carrier protein] + adenosine 3',5'-bisphosphate + H+ in the cytosol. RXN-15889, encoded by (PYU1_T009555) or (PYU1_T011837 and PYU1_T011836) or (PYU1_T011203).
Subsystem: enterobactin biosynthesis

- 17β-estradiol + NADP+ <-> estrone + NADPH + H+ in the cytosol. Estradiol-17beta:NAD+ 17-oxidoreductase, encoded by (PYU1_T005265) or (PYU1_T012767) or (PYU1_T012585).
Subsystem: estradiol biosynthesis I (via estrone)

- long chain polyphosphate + H2O -> long chain polyphosphate + phosphate in the cytosol. Polyphosphate phosphohydrolase, encoded by PYU1_T013320.
- ATP + long chain polyphosphate <-> ADP + long chain polyphosphate in the cytosol. polyphosphate kinase, encoded by PYU1_T011953.
Subsystem: polyphosphate metabolism

- ATP + riboflavin -> FMN + ADP + H+ in the cytosol. ATP:riboflavin 5'-phosphotransferase, encoded by (PYU1_T010310) or (PYU1_T003355).
- FMN + ATP + H+ <-> FAD + diphosphate in the cytosol. ATP:FMN adenylyltransferase, encoded by (PYU1_T005729 and PYU1_T005727) or (PYU1_T004543) or (PYU1_T010310) or (PYU1_T003355) or (PYU1_T005729 and PYU1_T004543 and PYU1_T005727).
Subsystem: flavin biosynthesis IV (mammalian)

- (2E,6E)-farnesyl diphosphate + 3-methylbut-3-en-1-yl diphosphate -> geranylgeranyl diphosphate + diphosphate in the cytosol. farnesyltranstransferase, encoded by (PYU1_T011604) or (PYU1_T000336) or (PYU1_T009461) or (PYU1_T003349) or (PYU1_T010088).
Subsystem: fusicoccin A biosynthesis

- (2E,6E)-farnesyl diphosphate + 3-methylbut-3-en-1-yl diphosphate -> geranylgeranyl diphosphate + diphosphate in the cytosol. farnesyltranstransferase, encoded by (PYU1_T011604) or (PYU1_T000336) or (PYU1_T009461) or (PYU1_T003349) or (PYU1_T010088).
Subsystem: ophiobolin F biosynthesis

- geranyl diphosphate + 3-methylbut-3-en-1-yl diphosphate -> (2E,6E)-farnesyl diphosphate + diphosphate in the cytosol. Geranyl-diphosphate:isopentenyl-diphosphate geranyltrans-transferase, encoded by (PYU1_T000336) or (PYU1_T003499).
- (2E,6E)-farnesyl diphosphate + 3-methylbut-3-en-1-yl diphosphate -> geranylgeranyl diphosphate + diphosphate in the cytosol. farnesyltranstransferase, encoded by (PYU1_T011604) or (PYU1_T000336) or (PYU1_T009461) or (PYU1_T003349) or (PYU1_T010088).
Subsystem: methyl phomopsenoate biosynthesis

- (2E,6E)-farnesyl diphosphate + 3-methylbut-3-en-1-yl diphosphate -> geranylgeranyl diphosphate + diphosphate in the cytosol. farnesyltranstransferase, encoded by (PYU1_T011604) or (PYU1_T000336) or (PYU1_T009461) or (PYU1_T003349) or (PYU1_T010088).
Subsystem: geranylgeranyl diphosphate biosynthesis

- (2E,6E)-farnesyl diphosphate + 3-methylbut-3-en-1-yl diphosphate -> geranylgeranyl diphosphate + diphosphate in the cytosol. farnesyltranstransferase, encoded by (PYU1_T011604) or (PYU1_T000336) or (PYU1_T009461) or (PYU1_T003349) or (PYU1_T010088).
Subsystem: brassicicene C biosynthesis

- (2E,6E)-farnesyl diphosphate + 3-methylbut-3-en-1-yl diphosphate -> geranylgeranyl diphosphate + diphosphate in the cytosol. farnesyltranstransferase, encoded by (PYU1_T011604) or (PYU1_T000336) or (PYU1_T009461) or (PYU1_T003349) or (PYU1_T010088).
Subsystem: paspaline biosynthesis

- (2E,6E)-farnesyl diphosphate + 3-methylbut-3-en-1-yl diphosphate -> geranylgeranyl diphosphate + diphosphate in the cytosol. farnesyltranstransferase, encoded by (PYU1_T011604) or (PYU1_T000336) or (PYU1_T009461) or (PYU1_T003349) or (PYU1_T010088).
Subsystem: plaunotol biosynthesis

- 2 a siderophore-bound Fe(III) + NADH -> 2 a siderophore-bound Fe(II) + NAD+ + H+ in the cytosol. NADH:Fe2+ oxidoreductase, encoded by (PYU1_T008703) or (PYU1_T013702 and PYU1_T013703 and PYU1_T013701) or (PYU1_T008514 and PYU1_T008818 and PYU1_T008513) or (PYU1_T007268) or (PYU1_T008787) or (PYU1_T000687 and PYU1_T008976) or (PYU1_T014905 and PYU1_T014906) or (PYU1_T009726) or (PYU1_T009673) or (PYU1_T009727) or (PYU1_T009728) or (PYU1_T009724) or (PYU1_T008511) or (PYU1_T009731) or (PYU1_T009725) or (PYU1_T009729) or (PYU1_T009730) or (PYU1_T009723).
- H+ + a siderophore-bound Fe(II) -> a siderophore + Fe2+ in the cytosol. RXN-14960, no gene assigned.
Subsystem: iron reduction and absorption

- prenyl diphosphate + 3-methylbut-3-en-1-yl diphosphate -> geranyl diphosphate + diphosphate in the cytosol. prenyltransferase, encoded by (PYU1_T010088) or (PYU1_T008370) or (PYU1_T000336) or (PYU1_T003499) or (PYU1_T011604) or (PYU1_T001704) or (PYU1_T000655) or (PYU1_T009461) or (PYU1_T013248) or (PYU1_T013826) or (PYU1_T003349) or (PYU1_T007800) or (PYU1_T001419) or (PYU1_T012547) or (PYU1_T013393) or (PYU1_T000901).
- geranyl diphosphate + 3-methylbut-3-en-1-yl diphosphate -> (2E,6E)-farnesyl diphosphate + diphosphate in the cytosol. Geranyl-diphosphate:isopentenyl-diphosphate geranyltrans-transferase, encoded by (PYU1_T000336) or (PYU1_T003499).
Subsystem: trans, trans-farnesyl diphosphate biosynthesis

- β-D-fructofuranose + ATP -> H+ + β-D-fructofuranose 6-phosphate + ADP in the cytosol. fructokinase, encoded by (PYU1_T006352) or (PYU1_T013552) or (PYU1_T004550 and PYU1_T004551) or (PYU1_T006351).
- NAD+ + D-mannitol -> keto-D-fructose + NADH + H+ in the cytosol. D-Mannitol:NAD+ 2-oxidoreductase, encoded by PYU1_T002998.
Subsystem: mannitol cycle

- β-D-fructofuranose + ATP -> H+ + β-D-fructofuranose 6-phosphate + ADP in the cytosol. fructokinase, encoded by (PYU1_T006352) or (PYU1_T013552) or (PYU1_T004550 and PYU1_T004551) or (PYU1_T006351).
Subsystem: sucrose degradation I (sucrose phosphotransferase)

- β-D-fructofuranose + ATP -> H+ + β-D-fructofuranose 6-phosphate + ADP in the cytosol. fructokinase, encoded by (PYU1_T006352) or (PYU1_T013552) or (PYU1_T004550 and PYU1_T004551) or (PYU1_T006351).
Subsystem: D-sorbitol degradation I

- β-D-fructofuranose + ATP -> H+ + β-D-fructofuranose 6-phosphate + ADP in the cytosol. fructokinase, encoded by (PYU1_T006352) or (PYU1_T013552) or (PYU1_T004550 and PYU1_T004551) or (PYU1_T006351).
Subsystem: sucrose degradation VII (sucrose 3-dehydrogenase)

- 4-aminobutanoate + 2-oxoglutarate <-> L-glutamate + succinate semialdehyde in the cytosol. 4-Aminobutanoate:2-oxoglutarate aminotransferase, encoded by (PYU1_T012107) or (PYU1_T004231).
- succinate semialdehyde + NADP+ + H2O -> succinate + NADPH + 2 H+ in the cytosol. Succinate-semialdehyde:NADP+ oxidoreductase, encoded by (PYU1_T012070) or (PYU1_T007591).
Subsystem: 4-aminobutanoate degradation II

- 4-aminobutanoate + 2-oxoglutarate <-> L-glutamate + succinate semialdehyde in the cytosol. 4-Aminobutanoate:2-oxoglutarate aminotransferase, encoded by (PYU1_T012107) or (PYU1_T004231).
- succinate semialdehyde + H2O + NAD+ -> succinate + NADH + 2 H+ in the cytosol. Succinate-semialdehyde:NAD+ oxidoreductase, encoded by PYU1_T012070.
Subsystem: 4-aminobutanoate degradation I

- 4-aminobutanoate + 2-oxoglutarate <-> L-glutamate + succinate semialdehyde in the cytosol. 4-Aminobutanoate:2-oxoglutarate aminotransferase, encoded by (PYU1_T012107) or (PYU1_T004231).
- succinate semialdehyde + NAD(P)+ + H2O -> 2 H+ + NAD(P)H + succinate in the cytosol. Succinate-semialdehyde:NAD+ oxidoreductase, encoded by (PYU1_T007591) or (PYU1_T012070).
Subsystem: 4-aminobutanoate degradation III

- 4-aminobutanoate + 2-oxoglutarate <-> L-glutamate + succinate semialdehyde in the cytosol. 4-Aminobutanoate:2-oxoglutarate aminotransferase, encoded by (PYU1_T012107) or (PYU1_T004231).
- H2O + L-glutamate + NAD+ <-> 2-oxoglutarate + ammonium + NADH + H+ in the cytosol. L-Glutamate:NAD+ oxidoreductase (deaminating), encoded by (PYU1_T000102) or (PYU1_T001530) or (PYU1_T009105).
Subsystem: 4-aminobutanoate degradation V

- L-galactono-1,4-lactone + 2 an oxidized c-type cytochrome -> L-ascorbate + 2 a reduced c-type cytochrome + 3 H+ in the cytosol. GLDHase, encoded by (PYU1_T005201) or (PYU1_T003932).
- D-galactopyranuronate <-> aldehydo-D-galacturonate in the cytosol. RXN-14753, no gene assigned.
Subsystem: L-ascorbate biosynthesis VII (plants, D-galacturonate pathway)

- a lactotetraosylceramide + GDP-β-L-fucose -> a III2-α-fucosyllactotetraosylceramide + GDP + H+ in the cytosol. GDP fucose-lactose fucosyltransferase, encoded by PYU1_T012217.
- UDP-α-D-galactose + a β-D-glucosyl-N-acylsphingosine -> a lactosylceramide + H+ + UDP in the cytosol. 1-4 galactosyltransferase, encoded by PYU1_T014024.
Subsystem: lacto-series glycosphingolipids biosynthesis

- a homogalacturonan + H2O -> a homogalacturonan + D-galactopyranuronate in the cytosol. Poly(1,4-alpha-D-galacturonate) galacturonohydrolase, encoded by (PYU1_T001036 and PYU1_T001037) or (PYU1_T001031 and PYU1_T000438 and PYU1_T009509 and PYU1_T001030) or (PYU1_T009505) or (PYU1_T001031 and PYU1_T001030) or (PYU1_T000438 and PYU1_T009509) or (PYU1_T009505 and PYU1_T000438 and PYU1_T001031 and PYU1_T001030 and PYU1_T009509 and PYU1_T010847).
- D-galactopyranuronate <-> aldehydo-D-galacturonate in the cytosol. RXN-14753, no gene assigned.
Subsystem: pectin degradation II

- D-galactopyranuronate + ATP -> H+ + α-D-galacturonate 1-phosphate + ADP in the cytosol. ATP:D-galacturonate 1-phosphotransferase, encoded by PYU1_T011005.
- D-galactopyranuronate <-> aldehydo-D-galacturonate in the cytosol. RXN-14753, no gene assigned.
Subsystem: UDP-alpha-D-galacturonate biosynthesis II (from D-galacturonate)

- a 5,10-methenyltetrahydrofolate + H2O <-> an N10-formyltetrahydrofolate + H+ in the cytosol. 5,10-Methenyltetrahydrofolate 5-hydrolase(decyclizing), encoded by (PYU1_T007055) or (PYU1_T004121) or (PYU1_T013766) or (PYU1_T007818) or (PYU1_T007478 and PYU1_T007518).
- an N10-formyltetrahydrofolate + N1-(5-phospho-β-D-ribosyl)glycinamide <-> a tetrahydrofolate + N2-formyl-N1-(5-phospho-β-D-ribosyl)glycinamide + H+ in the cytosol. 10-Formyltetrahydrofolate:5'-phosphoribosylglycinamide, encoded by PYU1_T010167.
Subsystem: tetrahydrofolate salvage from 5,10-methenyltetrahydrofolate

- glycine + a [glycine-cleavage complex H protein] N6-[(R)-lipoyl]-L-lysine + H+ <-> a [glycine-cleavage complex H protein] N6-aminomethyldihydrolipoyl-L-lysine + CO2 in the cytosol. P-protein, encoded by (PYU1_T007086) or (PYU1_T001128) or (PYU1_T004159) or (PYU1_T007087).
- a [glycine-cleavage complex H protein] N6-aminomethyldihydrolipoyl-L-lysine + a tetrahydrofolate <-> a [glycine-cleavage complex H protein] N6-dihydrolipoyl-L-lysine + a 5,10-methylenetetrahydrofolate + ammonium in the cytosol. S-aminomethyldihydrolipoylprotein:(6S)-tetrahydrofolate aminomethyltransferase (ammonia-forming), encoded by (PYU1_T003668) or (PYU1_T000586).
Subsystem: glycine cleavage

- glycine + a [glycine-cleavage complex H protein] N6-[(R)-lipoyl]-L-lysine + H+ <-> a [glycine-cleavage complex H protein] N6-aminomethyldihydrolipoyl-L-lysine + CO2 in the cytosol. P-protein, encoded by (PYU1_T007086) or (PYU1_T001128) or (PYU1_T004159) or (PYU1_T007087).
- a [glycine-cleavage complex H protein] N6-aminomethyldihydrolipoyl-L-lysine + a tetrahydrofolate <-> a [glycine-cleavage complex H protein] N6-dihydrolipoyl-L-lysine + a 5,10-methylenetetrahydrofolate + ammonium in the cytosol. S-aminomethyldihydrolipoylprotein:(6S)-tetrahydrofolate aminomethyltransferase (ammonia-forming), encoded by (PYU1_T003668) or (PYU1_T000586).
Subsystem: glycine biosynthesis II

- GDP-α-D-mannose -> GDP-4-dehydro-α-D-rhamnose + H2O in the cytosol. GDPmannose 4,6-hydro-lyase, encoded by PYU1_T010641.
- GDP-4-dehydro-α-D-rhamnose + NAD(P)H + H+ -> GDP-α-D-rhamnose + NAD(P)+ in the cytosol. GDP-4-dehydro-D-rhamnose reductase, encoded by PYU1_T007874.
Subsystem: GDP-D-rhamnose biosynthesis

- GDP-α-D-mannose -> GDP-4-dehydro-α-D-rhamnose + H2O in the cytosol. GDPmannose 4,6-hydro-lyase, encoded by PYU1_T010641.
- GDP-4-dehydro-α-D-rhamnose + NAD(P)H + H+ -> GDP-6-deoxy-α-D-talose + NAD(P)+ in the cytosol. GDP-4-dehydro-D-rhamnose reductase, encoded by PYU1_T007874.
Subsystem: GDP-6-deoxy-D-talose biosynthesis

- GDP-α-D-mannose -> GDP-4-dehydro-α-D-rhamnose + H2O in the cytosol. GDPmannose 4,6-hydro-lyase, encoded by PYU1_T010641.
Subsystem: GDP-L-colitose biosynthesis

- GDP-α-D-mannose -> GDP-4-dehydro-α-D-rhamnose + H2O in the cytosol. GDPmannose 4,6-hydro-lyase, encoded by PYU1_T010641.
Subsystem: GDP-D-perosamine biosynthesis

- GDP-α-D-mannose -> GDP-4-dehydro-α-D-rhamnose + H2O in the cytosol. GDPmannose 4,6-hydro-lyase, encoded by PYU1_T010641.
Subsystem: GDP-mycosamine biosynthesis

- GDP-α-D-mannose -> GDP-4-dehydro-α-D-rhamnose + H2O in the cytosol. GDPmannose 4,6-hydro-lyase, encoded by PYU1_T010641.
Subsystem: GDP-L-fucose biosynthesis I (from GDP-D-mannose)

- GDP-α-D-mannose -> GDP-4-dehydro-α-D-rhamnose + H2O in the cytosol. GDPmannose 4,6-hydro-lyase, encoded by PYU1_T010641.
Subsystem: GDP-N-formyl-alpha-D-perosamine biosynthesis

- GDP-α-D-mannose -> GDP-4-dehydro-α-D-rhamnose + H2O in the cytosol. GDPmannose 4,6-hydro-lyase, encoded by PYU1_T010641.
Subsystem: PWY-8225

- UTP + α-D-glucopyranose 1-phosphate + H+ <-> UDP-α-D-glucose + diphosphate in the cytosol. UTP:alpha-D-glucose-1-phosphate uridylyltransferase, encoded by (PYU1_T002992) or (PYU1_T001767) or (PYU1_T000992) or (PYU1_T012682).
- α-D-glucopyranose 1-phosphate <-> D-glucopyranose 6-phosphate in the cytosol. alpha-D-Glucose 1-phosphate 1,6-phosphomutase, encoded by (PYU1_T001767) or (PYU1_T009823) or (PYU1_T011618) or (PYU1_T002957 and PYU1_T002947) or (PYU1_T002957) or (PYU1_T002947).
Subsystem: UDP-alpha-D-glucose biosynthesis I

- D-glucopyranose + ATP -> D-glucopyranose 6-phosphate + ADP + H+ in the cytosol. ATP:D-glucose 6-phosphotransferase, encoded by (PYU1_T004837) or (PYU1_T013144) or (PYU1_T000832) or (PYU1_T004550 and PYU1_T004551) or (PYU1_T009288) or (PYU1_T006352).
Subsystem: trehalose degradation IV

- D-glucopyranose + ATP -> D-glucopyranose 6-phosphate + ADP + H+ in the cytosol. ATP:D-glucose 6-phosphotransferase, encoded by (PYU1_T004837) or (PYU1_T013144) or (PYU1_T000832) or (PYU1_T004550 and PYU1_T004551) or (PYU1_T009288) or (PYU1_T006352).
Subsystem: trehalose degradation I (low osmolarity)

- D-glucopyranose + ATP -> D-glucopyranose 6-phosphate + ADP + H+ in the cytosol. ATP:D-glucose 6-phosphotransferase, encoded by (PYU1_T004837) or (PYU1_T013144) or (PYU1_T000832) or (PYU1_T004550 and PYU1_T004551) or (PYU1_T009288) or (PYU1_T006352).
- α-D-glucopyranose 1-phosphate <-> D-glucopyranose 6-phosphate in the cytosol. alpha-D-Glucose 1-phosphate 1,6-phosphomutase, encoded by (PYU1_T001767) or (PYU1_T009823) or (PYU1_T011618) or (PYU1_T002957 and PYU1_T002947) or (PYU1_T002957) or (PYU1_T002947).
Subsystem: GDP-glucose biosynthesis

- D-glucopyranose + ATP -> D-glucopyranose 6-phosphate + ADP + H+ in the cytosol. ATP:D-glucose 6-phosphotransferase, encoded by (PYU1_T004837) or (PYU1_T013144) or (PYU1_T000832) or (PYU1_T004550 and PYU1_T004551) or (PYU1_T009288) or (PYU1_T006352).
- α,α-trehalose + H2O -> β-D-glucopyranose + α-D-glucopyranose in the cytosol. alpha,alpha-trehalase, encoded by (PYU1_T006011) or (PYU1_T002225) or (PYU1_T010297 and PYU1_T010286 and PYU1_T010285) or (PYU1_T002540) or (PYU1_T008631 and PYU1_T006011) or (PYU1_T010297) or (PYU1_T010286 and PYU1_T010285).
Subsystem: trehalose degradation II (cytosolic)

- D-glucopyranose + ATP -> D-glucopyranose 6-phosphate + ADP + H+ in the cytosol. ATP:D-glucose 6-phosphotransferase, encoded by (PYU1_T004837) or (PYU1_T013144) or (PYU1_T000832) or (PYU1_T004550 and PYU1_T004551) or (PYU1_T009288) or (PYU1_T006352).
- α-D-glucopyranose 1-phosphate <-> D-glucopyranose 6-phosphate in the cytosol. alpha-D-Glucose 1-phosphate 1,6-phosphomutase, encoded by (PYU1_T001767) or (PYU1_T009823) or (PYU1_T011618) or (PYU1_T002957 and PYU1_T002947) or (PYU1_T002957) or (PYU1_T002947).
Subsystem: trehalose degradation V

- D-gluconate + NAD(P)+ <-> 5-dehydro-D-gluconate + NAD(P)H + H+ in the cytosol. D-Gluconate:NAD+ 5-oxidoreductase, encoded by (PYU1_T008596 and PYU1_T008598 and PYU1_T008597) or (PYU1_T004847).
- ATP + D-gluconate -> H+ + D-gluconate 6-phosphate + ADP in the cytosol. ATP:D-Gluconate 6-phosphotransferase, encoded by PYU1_T001722.
Subsystem: L-idonate degradation

- D-glucono-1,5-lactone + H2O -> H+ + D-gluconate in the cytosol. D-Glucono-1,5-lactone lactonohydrolase, encoded by (PYU1_T002128) or (PYU1_T005546 and PYU1_T005542 and PYU1_T005541 and PYU1_T005543) or (PYU1_T009416).
- ATP + D-gluconate -> H+ + D-gluconate 6-phosphate + ADP in the cytosol. ATP:D-Gluconate 6-phosphotransferase, encoded by PYU1_T001722.
Subsystem: sorbitol biosynthesis II

- ATP + D-gluconate -> H+ + D-gluconate 6-phosphate + ADP in the cytosol. ATP:D-Gluconate 6-phosphotransferase, encoded by PYU1_T001722.
Subsystem: D-gluconate degradation

- D-glucono-1,5-lactone + H2O -> H+ + D-gluconate in the cytosol. D-Glucono-1,5-lactone lactonohydrolase, encoded by (PYU1_T002128) or (PYU1_T005546 and PYU1_T005542 and PYU1_T005541 and PYU1_T005543) or (PYU1_T009416).
Subsystem: glucose degradation (oxidative)

- D-glucono-1,5-lactone + H2O -> H+ + D-gluconate in the cytosol. D-Glucono-1,5-lactone lactonohydrolase, encoded by (PYU1_T002128) or (PYU1_T005546 and PYU1_T005542 and PYU1_T005541 and PYU1_T005543) or (PYU1_T009416).
Subsystem: L-ascorbate biosynthesis VI (engineered pathway)

- α-D-glucosamine 6-phosphate + H2O <-> β-D-fructofuranose 6-phosphate + ammonium in the cytosol. 2-amino-2-deoxy-D-glucose-6-phosphate aminohydrolase (ketol isomerizing), encoded by (PYU1_T006900) or (PYU1_T006899).
- H2O + N-acetyl-D-glucosamine 6-phosphate -> D-glucosamine 6-phosphate + acetate in the cytosol. N-Acetyl-D-glucosamine-6-phosphate amidohydrolase, encoded by PYU1_T006899.
Subsystem: N-acetylglucosamine degradation I

- NAD(P)+ + H2O + L-glutamate <-> NAD(P)H + 2-oxoglutarate + ammonium + H+ in the cytosol. glutamate dehydrogenase [NAD(P)+], encoded by (PYU1_T009105) or (PYU1_T000102) or (PYU1_T001530).
Subsystem: L-glutamate degradation X

- NAD(P)+ + H2O + L-glutamate <-> NAD(P)H + 2-oxoglutarate + ammonium + H+ in the cytosol. glutamate dehydrogenase [NAD(P)+], encoded by (PYU1_T009105) or (PYU1_T000102) or (PYU1_T001530).
Subsystem: L-glutamate biosynthesis II

- H2O + L-glutamate + NAD+ <-> 2-oxoglutarate + ammonium + NADH + H+ in the cytosol. L-Glutamate:NAD+ oxidoreductase (deaminating), encoded by (PYU1_T000102) or (PYU1_T001530) or (PYU1_T009105).
- (R)-2-hydroxyglutarate + NAD+ <-> 2-oxoglutarate + NADH + H+ in the cytosol. KETOGLUTREDUCT-RXN, encoded by (PYU1_T005898 and PYU1_T000399 and PYU1_T000401) or (PYU1_T012770) or (PYU1_T005898 and PYU1_T013766 and PYU1_T000399 and PYU1_T002902 and PYU1_T000401) or (PYU1_T000399 and PYU1_T000401) or (PYU1_T002902) or (PYU1_T006730).
Subsystem: L-glutamate degradation XI (reductive Stickland reaction)

- H2O + L-glutamate + NAD+ <-> 2-oxoglutarate + ammonium + NADH + H+ in the cytosol. L-Glutamate:NAD+ oxidoreductase (deaminating), encoded by (PYU1_T000102) or (PYU1_T001530) or (PYU1_T009105).
Subsystem: L-glutamate degradation I

- H2O + L-glutamate + NAD+ <-> 2-oxoglutarate + ammonium + NADH + H+ in the cytosol. L-Glutamate:NAD+ oxidoreductase (deaminating), encoded by (PYU1_T000102) or (PYU1_T001530) or (PYU1_T009105).
Subsystem: ethene biosynthesis IV (engineered)

- 2-oxoglutarate + L-glutamine + 2 a reduced ferredoxin [iron-sulfur] cluster + 2 H+ -> 2 L-glutamate + 2 an oxidized ferredoxin [iron-sulfur] cluster in the cytosol. L-glutamate:ferredoxin oxidoreductase (transaminating), encoded by (PYU1_T000539) or (PYU1_T001673).
Subsystem: L-glutamate biosynthesis V

- 2-oxoglutarate + L-glutamine + 2 a reduced ferredoxin [iron-sulfur] cluster + 2 H+ -> 2 L-glutamate + 2 an oxidized ferredoxin [iron-sulfur] cluster in the cytosol. L-glutamate:ferredoxin oxidoreductase (transaminating), encoded by (PYU1_T000539) or (PYU1_T001673).
- ammonium + L-glutamate + ATP -> H+ + L-glutamine + ADP + phosphate in the cytosol. L-Glutamate:ammonia ligase (ADP-forming), encoded by (PYU1_T009180) or (PYU1_T000039) or (PYU1_T005022).
Subsystem: ammonia assimilation cycle II

- L-glutamine + 2-oxoglutarate + NADH + H+ -> 2 L-glutamate + NAD+ in the cytosol. L-glutamate:NAD+ oxidoreductase (transaminating), encoded by (PYU1_T001673) or (PYU1_T000539) or (PYU1_T002041).
- ammonium + L-glutamate + ATP -> H+ + L-glutamine + ADP + phosphate in the cytosol. L-Glutamate:ammonia ligase (ADP-forming), encoded by (PYU1_T009180) or (PYU1_T000039) or (PYU1_T005022).
Subsystem: ammonia assimilation cycle I

- L-glutamine + 2-oxoglutarate + NADH + H+ -> 2 L-glutamate + NAD+ in the cytosol. L-glutamate:NAD+ oxidoreductase (transaminating), encoded by (PYU1_T001673) or (PYU1_T000539) or (PYU1_T002041).
Subsystem: L-glutamate biosynthesis IV

- L-glutamine + 2-oxoglutarate + NADPH + H+ -> 2 L-glutamate + NADP+ in the cytosol. L-Glutamate:NADP+ oxidoreductase (transaminating), encoded by (PYU1_T001673) or (PYU1_T000539) or (PYU1_T002041).
Subsystem: L-glutamine degradation II

- ammonium + L-glutamate + ATP -> H+ + L-glutamine + ADP + phosphate in the cytosol. L-Glutamate:ammonia ligase (ADP-forming), encoded by (PYU1_T009180) or (PYU1_T000039) or (PYU1_T005022).
Subsystem: L-aspartate degradation III (anaerobic)

- ammonium + L-glutamate + ATP -> H+ + L-glutamine + ADP + phosphate in the cytosol. L-Glutamate:ammonia ligase (ADP-forming), encoded by (PYU1_T009180) or (PYU1_T000039) or (PYU1_T005022).
Subsystem: ammonia assimilation cycle III

- ammonium + L-glutamate + ATP -> H+ + L-glutamine + ADP + phosphate in the cytosol. L-Glutamate:ammonia ligase (ADP-forming), encoded by (PYU1_T009180) or (PYU1_T000039) or (PYU1_T005022).
Subsystem: L-aspartate degradation II (aerobic)

- ammonium + L-glutamate + ATP -> H+ + L-glutamine + ADP + phosphate in the cytosol. L-Glutamate:ammonia ligase (ADP-forming), encoded by (PYU1_T009180) or (PYU1_T000039) or (PYU1_T005022).
Subsystem: L-glutamine biosynthesis I

- 2 glutathione + hydrogen peroxide -> glutathione disulfide + 2 H2O in the cytosol. Glutathione:hydrogen-peroxide oxidoreductase, encoded by (PYU1_T005025 and PYU1_T005030 and PYU1_T005027 and PYU1_T005033 and PYU1_T005031 and PYU1_T005028 and PYU1_T005029 and PYU1_T005032 and PYU1_T005034) or (PYU1_T005494) or (PYU1_T007289) or (PYU1_T010624) or (PYU1_T007875) or (PYU1_T013124) or (PYU1_T011627) or (PYU1_T005042) or (PYU1_T014311) or (PYU1_T007700 and PYU1_T007690) or (PYU1_T000253) or (PYU1_T005027 and PYU1_T005025 and PYU1_T005028) or (PYU1_T011493) or (PYU1_T000239) or (PYU1_T005030 and PYU1_T005033 and PYU1_T005031 and PYU1_T005029 and PYU1_T005032 and PYU1_T005034) or (PYU1_T000265 and PYU1_T000263 and PYU1_T000262 and PYU1_T000264) or (PYU1_T000653 and PYU1_T000654 and PYU1_T000620 and PYU1_T000651) or (PYU1_T004097 and PYU1_T004098) or (PYU1_T000248) or (PYU1_T006972) or (PYU1_T007744).
- glutathione disulfide + NADPH + H+ -> 2 glutathione + NADP+ in the cytosol. glutathione:NADP+ oxidoreductase, encoded by PYU1_T014289.
Subsystem: glutathione-peroxide redox reactions

- L-glutamate + L-cysteine + ATP -> γ-L-glutamyl-L-cysteine + ADP + phosphate + H+ in the cytosol. L-Glutamate:L-cysteine gamma-ligase (ADP-forming), encoded by PYU1_T011539.
- glycine + γ-L-glutamyl-L-cysteine + ATP -> H+ + glutathione + ADP + phosphate in the cytosol. gamma-L-Glutamyl-L-cysteine:glycine ligase (ADP-forming), encoded by (PYU1_T013395) or (PYU1_T011604).
Subsystem: glutathione biosynthesis

- L-glutamate + L-cysteine + ATP -> γ-L-glutamyl-L-cysteine + ADP + phosphate + H+ in the cytosol. L-Glutamate:L-cysteine gamma-ligase (ADP-forming), encoded by PYU1_T011539.
Subsystem: homoglutathione biosynthesis

- H+ + L-glutamate -> CO2 + 4-aminobutanoate in the cytosol. L-Glutamate 1-carboxy-lyase, encoded by PYU1_T004494.
Subsystem: L-glutamate degradation IX (via 4-aminobutanoate)

- L-glutamate + H2O + NADP+ <-> ammonium + 2-oxoglutarate + NADPH + H+ in the cytosol. L-Glutamate:NADP+ oxidoreductase (deaminating), encoded by (PYU1_T009105) or (PYU1_T000102).
Subsystem: L-glutamate biosynthesis III

- glycerone phosphate + NAD(P)H + H+ -> sn-glycerol 3-phosphate + NAD(P)+ in the cytosol. sn-Glycerol-3-phosphate:NAD+ 2-oxidoreductase, encoded by PYU1_T012173.
- α-D-glucopyranose 1-phosphate <-> D-glucopyranose 6-phosphate in the cytosol. alpha-D-Glucose 1-phosphate 1,6-phosphomutase, encoded by (PYU1_T001767) or (PYU1_T009823) or (PYU1_T011618) or (PYU1_T002957 and PYU1_T002947) or (PYU1_T002957) or (PYU1_T002947).
Subsystem: glucosylglycerol biosynthesis

- glycerol + ATP <-> H+ + sn-glycerol 3-phosphate + ADP in the cytosol. ATP:glycerol 3-phosphotransferase, encoded by PYU1_T006612.
- an electron-transfer quinone + sn-glycerol 3-phosphate -> an electron-transfer quinol + glycerone phosphate in the cytosol. DL-glycerol 3-phosphate oxidase (misleading), encoded by (PYU1_T010478) or (PYU1_T013785) or (PYU1_T006730) or (PYU1_T012217).
Subsystem: glycerol degradation I

- dihydroxyacetone + ATP -> H+ + glycerone phosphate + ADP in the cytosol. ATP:glycerone phosphotransferase, encoded by PYU1_T014663.
Subsystem: glycerol degradation II

- L-arginine + glycine -> L-ornithine + guanidinoacetate in the cytosol. L-Arginine:glycine amidinotransferase, encoded by PYU1_T014534.
Subsystem: cylindrospermopsin biosynthesis

- L-arginine + glycine -> L-ornithine + guanidinoacetate in the cytosol. L-Arginine:glycine amidinotransferase, encoded by PYU1_T014534.
- S-adenosyl-L-methionine + guanidinoacetate -> H+ + S-adenosyl-L-homocysteine + creatine in the cytosol. S-Adenosyl-L-methionine:guanidinoacetate N-methyltransferase, encoded by (PYU1_T007693) or (PYU1_T007694).
Subsystem: creatine biosynthesis

- L-arginine + glycine -> L-ornithine + guanidinoacetate in the cytosol. L-Arginine:glycine amidinotransferase, encoded by PYU1_T014534.
Subsystem: guadinomine B biosynthesis

- glycolate + NAD+ <-> H+ + NADH + glyoxylate in the cytosol. Glycolate:NAD+ oxidoreductase, encoded by (PYU1_T000849) or (PYU1_T000848).
- acetyl-CoA + H2O + glyoxylate -> H+ + (S)-malate + CoA in the cytosol. L-Malate glyoxylate-lyase (CoA-acetylating), encoded by (PYU1_T002210) or (PYU1_T003390).
Subsystem: D-xylose degradation IV

- an oxidized electron carrier + glycolate -> a reduced two electron carrier + glyoxylate in the cytosol. Glycolate dehydrogenase, encoded by PYU1_T005278.
- acetyl-CoA + H2O + glyoxylate -> H+ + (S)-malate + CoA in the cytosol. L-Malate glyoxylate-lyase (CoA-acetylating), encoded by (PYU1_T002210) or (PYU1_T003390).
Subsystem: glycolate and glyoxylate degradation II

- an oxidized electron carrier + glycolate -> a reduced two electron carrier + glyoxylate in the cytosol. Glycolate dehydrogenase, encoded by PYU1_T005278.
Subsystem: glycolate and glyoxylate degradation I

- an oxidized electron carrier + glycolate -> a reduced two electron carrier + glyoxylate in the cytosol. Glycolate dehydrogenase, encoded by PYU1_T005278.
Subsystem: glycolate and glyoxylate degradation III

- a glycerophosphodiester + H2O -> an alcohol + sn-glycerol 3-phosphate + H+ in the cytosol. GLYCPDIESTER-RXN, encoded by (PYU1_T013388) or (PYU1_T008663).
- an electron-transfer quinone + sn-glycerol 3-phosphate -> an electron-transfer quinol + glycerone phosphate in the cytosol. DL-glycerol 3-phosphate oxidase (misleading), encoded by (PYU1_T010478) or (PYU1_T013785) or (PYU1_T006730) or (PYU1_T012217).
Subsystem: glycerophosphodiester degradation

- L-serine + a tetrahydrofolate <-> glycine + a 5,10-methylenetetrahydrofolate + H2O in the cytosol. 5,10-Methylenetetrahydrofolate:glycine hydroxymethyltransferase, encoded by (PYU1_T013082) or (PYU1_T000527).
Subsystem: glycine biosynthesis I

- (R)-S-lactoylglutathione <-> methylglyoxal + glutathione in the cytosol. (R)-S-Lactoylglutathione methylglyoxal-lyase (isomerizing), encoded by (PYU1_T013991) or (PYU1_T003042).
- (R)-S-lactoylglutathione + H2O -> H+ + glutathione + (R)-lactate in the cytosol. S-(2-Hydroxyacyl)glutathione hydrolase, encoded by (PYU1_T005604) or (PYU1_T000251).
Subsystem: methylglyoxal degradation I

- prenyl diphosphate + 3-methylbut-3-en-1-yl diphosphate -> geranyl diphosphate + diphosphate in the cytosol. prenyltransferase, encoded by (PYU1_T010088) or (PYU1_T008370) or (PYU1_T000336) or (PYU1_T003499) or (PYU1_T011604) or (PYU1_T001704) or (PYU1_T000655) or (PYU1_T009461) or (PYU1_T013248) or (PYU1_T013826) or (PYU1_T003349) or (PYU1_T007800) or (PYU1_T001419) or (PYU1_T012547) or (PYU1_T013393) or (PYU1_T000901).
Subsystem: geranyl diphosphate biosynthesis

- prenyl diphosphate + 3-methylbut-3-en-1-yl diphosphate -> geranyl diphosphate + diphosphate in the cytosol. prenyltransferase, encoded by (PYU1_T010088) or (PYU1_T008370) or (PYU1_T000336) or (PYU1_T003499) or (PYU1_T011604) or (PYU1_T001704) or (PYU1_T000655) or (PYU1_T009461) or (PYU1_T013248) or (PYU1_T013826) or (PYU1_T003349) or (PYU1_T007800) or (PYU1_T001419) or (PYU1_T012547) or (PYU1_T013393) or (PYU1_T000901).
Subsystem: viridicatumtoxin biosynthesis

- 3-methylbut-3-en-1-yl diphosphate <-> prenyl diphosphate in the cytosol. Isopentenyl-diphosphate delta3-delta2-isomerase, encoded by (PYU1_T000443) or (PYU1_T013235).
- prenyl diphosphate + 3-methylbut-3-en-1-yl diphosphate -> geranyl diphosphate + diphosphate in the cytosol. prenyltransferase, encoded by (PYU1_T010088) or (PYU1_T008370) or (PYU1_T000336) or (PYU1_T003499) or (PYU1_T011604) or (PYU1_T001704) or (PYU1_T000655) or (PYU1_T009461) or (PYU1_T013248) or (PYU1_T013826) or (PYU1_T003349) or (PYU1_T007800) or (PYU1_T001419) or (PYU1_T012547) or (PYU1_T013393) or (PYU1_T000901).
Subsystem: mono-trans, poly-cis decaprenyl phosphate biosynthesis